Folate transport and metabolism - Vespa crabro (European hornet)
KEGG pathway vcrb04981
Organism: Vespa crabro (European hornet) (Eukaryotes > Animals > Insects > Hymenoptera)
Projected from a reference pathway through KEGG orthologs, so not all of it need apply to this organism.
Class: Organismal Systems > Digestive system

Genes:
- 124423134: proton-coupled folate transporter-like isoform X1 [K14613]
- Mthfs (124431603): 5-formyltetrahydrofolate cyclo-ligase [K01934; EC 6.3.3.2]
- pug (124425362): C-1-tetrahydrofolate synthase, cytoplasmic isoform X1 [K00288; EC 1.5.1.5, 3.5.4.9, 6.3.4.3]
- 124424927: ATP-binding cassette sub-family [K05668]
